Prkg1
Organism: Rattus norvegicus (translated from human by orthology)
Modification: phosphorylation
Evidence: text mining, prediction, high-throughput screens or automatic expansion of pathway diagrams; not curated as such by hand; the effect may be indirect

Proteins and sites reported downstream:
- Arhgef7: Ser340 [KEA; PMID 17570479]; Thr526 [KEA; PMID 17570479]
- Atf2: Ser44 [KEA; PMID 17570479]
- Aurkb: Thr235 [KEA; PMID 17570479]
- Ccny: Ser324 [KEA; PMID 17570479]
- Cryab: Ser59 [KEA; PMID 17570479]
- Dapk2: Ser144 [RLIMS-P; PMID 22580283]
- Gfap: Thr7 [KEA; PMID 17570479]; Ser12 [KEA; PMID 17570479]; Ser15 [KEA; PMID 17570479]
- Gjb1: Ser233 [KEA; PMID 17570479]
- Gna13: Thr203 [KEA; PMID 17570479]
- Irf2bpl: Ser644 [KEA; PMID 17570479]
- Kit: Ser747 [KEA; PMID 17570479]
- Lhb: Ser116 [KEA; PMID 17570479]
- Map3k7: Ser192 [KEA; PMID 17570479]
- Mip: Ser227 [KEA; PMID 17570479]
- NP+001264083: Ser874 [KEA; PMID 17570479]; Ser925 [KEA; PMID 17570479]; Ser1177 [KEA; PMID 17570479]
- Ncf1: Ser304 [KEA; PMID 17570479]
- Pak2: Ser19 [KEA; PMID 17570479]
- Pdpk1: Ser244 [KEA; PMID 17570479]
- Plk1: Thr210 [KEA; PMID 17570479]
- Rtkn: Ser93 [REACH; PMID 30037057]
- Srrm1: Thr618 [KEA; PMID 17570479]
- Srsf5: Ser228 [KEA; PMID 17570479]